# Nucleotide excision repair - Christiangramia forsetii
KEGG pathway gfo03420
Organism: Christiangramia forsetii (Prokaryotes > Bacteria > Bacteroidota > Christiangramia)
Projected from a reference pathway through KEGG orthologs, so not all of it need apply to this organism.
Class: Genetic Information Processing > Replication and repair

Nucleotide excision repair (NER) is a mechanism to recognize and repair bulky DNA damage caused by compounds, environmental carcinogens, and exposure to UV-light. In humans hereditary defects in the NER pathway are linked to at least three diseases: xeroderma pigmentosum (XP), Cockayne syndrome (CS), and trichothiodystrophy (TTD). The repair of damaged DNA involves at least 30 polypeptides within two different sub-pathways of NER known as transcription-coupled repair (TCR-NER) and global genome repair (GGR-NER). TCR refers to the expedited repair of lesions located in the actively transcribed strand of genes by RNA polymerase II (RNAP II). In GGR-NER the first step of damage recognition involves XPC-hHR23B complex together with XPE complex (in prokaryotes, uvrAB complex). The following steps of GGR-NER and TCR-NER are similar.

Genes:
  GFO_3159: transcription-repair coupling factor [K03723; EC 5.6.2.4]
  uvrA (GFO_1787): UvrABC system protein [K03701]
  GFO_1943: UvrABC system protein A-like [K03701]
  uvrA (GFO_2065): UvrABC system protein [K03701]
  uvrB (GFO_2292): UvrABC system protein [K03702]
  uvrC (GFO_3173): UvrABC system protein [K03703]
